Selenocysteinyl-tRNA(Sec) biosynthesis in Bordetella genomosp. 7

Class: Aminoacyl-tRNA biosynthesis. Proteins placed by automatic annotation (unreviewed entries).

Sub-pathway: L-seryl-tRNA(Sec) from L-serine and tRNA(Sec)
Step 1 of 1: serine--tRNA ligase (EC 6.1.1.11). Genes: serS (CAL19_03915, A0A261RIM7)
  tRNA(Ser) + L-serine + ATP = L-seryl-tRNA(Ser) + AMP + diphosphate + H(+) [RHEA:12292]
  tRNA(Sec) + L-serine + ATP = L-seryl-tRNA(Sec) + AMP + diphosphate + H(+) [RHEA:42580]
